Organism: Physcomitrium patens
Source: MapMan bin assignment (MapMan 3, cosmoss V1.6)

30S subunit (42):
Pp1s16_285V6.1, Pp1s11_275V6.1, Pp1s191_87V6.2, Pp1s258_80V6.1, Pp1s24_129V6.1, Pp1s2_598V6.2, Pp1s258_19V6.1, Pp1s257_84V6.1, Pp1s359_29V6.1, Pp1s207_90V6.1, Pp1s9_408V6.1, Pp1s45_164V6.1, Pp1s191_87V6.1, Pp1s242_42V6.1, Pp1s128_49V6.1, Pp1s323_3V6.2, Pp1s40_14V6.1, Pp1s8_313V6.1, Pp1s1_179V6.1, Pp1s11_225V6.1, Pp1s33_7V6.1, Pp1s199_88V6.1, Pp1s61_236V6.1, Pp1s73_37V6.1, Pp1s11_225V6.2,
Pp1s101_174V6.1, Pp1s45_164V6.2, Pp1s38_249V6.2, Pp1s61_236V6.2, Pp1s323_3V6.1, Pp1s32_313V6.1, Pp1s2_598V6.3, Pp1s191_87V6.3, Pp1s14_169V6.1, Pp1s2_598V6.1, Pp1s94_105V6.1, Pp1s258_21V6.1, Pp1s86_206V6.1, Pp1s163_18V6.1, Pp1s29_213V6.1, Pp1s122_133V6.1, Pp1s38_249V6.1

50S subunit (89):
Pp1s378_8V6.1 Pp1s9_435V6.1 Pp1s91_30V6.1 Pp1s183_104V6.1 Pp1s27_358V6.1 Pp1s39_326V6.1 Pp1s37_63V6.1 Pp1s16_247V6.1 Pp1s16_359V6.1 Pp1s440_13V6.1 Pp1s74_265V6.1 Pp1s536_9V6.1 Pp1s365_36V6.1 Pp1s33_304V6.1 Pp1s254_28V6.1 Pp1s141_43V6.1 Pp1s170_45V6.1 Pp1s167_18V6.1 Pp1s1_793V6.1 Pp1s44_176V6.1 Pp1s21_61V6.1 Pp1s114_87V6.2 Pp1s77_21V6.2 Pp1s431_3V6.3 Pp1s196_122V6.1
Pp1s424_9V6.1 Pp1s60_169V6.1 Pp1s536_10V6.1 Pp1s215_82V6.1 Pp1s6_183V6.1 Pp1s582_3V6.1 Pp1s91_15V6.1 Pp1s27_326V6.1 Pp1s52_247V6.1 Pp1s76_199V6.1 Pp1s212_78V6.1 Pp1s134_168V6.1 Pp1s10_254V6.1 Pp1s1_221V6.1 Pp1s114_87V6.1 Pp1s45_190V6.1 Pp1s45_188V6.1 Pp1s358_49V6.1 Pp1s117_86V6.1 Pp1s46_241V6.1 Pp1s582_5V6.1 Pp1s1_793V6.3 Pp1s37_247V6.2 Pp1s10_389V6.1 Pp1s431_3V6.2
Pp1s37_66V6.1 Pp1s200_83V6.2 Pp1s10_245V6.1 Pp1s91_15V6.2 Pp1s74_226V6.1 Pp1s89_23V6.1 Pp1s137_165V6.1 Pp1s16_82V6.1 Pp1s91_27V6.1 Pp1s376_36V6.1 Pp1s242_95V6.1 Pp1s144_93V6.1 Pp1s134_66V6.1 Pp1s359_26V6.1 Pp1s49_269V6.1 Pp1s46_69V6.1 Pp1s204_118V6.1 Pp1s97_12V6.1 Pp1s204_118V6.2 Pp1s19_202V6.1 Pp1s77_21V6.1 Pp1s431_3V6.1 Pp1s138_83V6.1 Pp1s152_173V6.1 Pp1s200_69V6.1
Pp1s72_208V6.1 Pp1s229_21V6.1 Pp1s224_36V6.1 Pp1s24_126V6.1 Pp1s232_82V6.1 Pp1s152_64V6.1 Pp1s38_174V6.1 Pp1s196_76V6.1 Pp1s37_247V6.1 Pp1s135_91V6.1 Pp1s200_83V6.1 Pp1s204_118V6.3 Pp1s536_9V6.2 Pp1s1_793V6.2

MapMan bin: protein > synthesis > ribosomal protein > prokaryotic > chloroplast
Identifier: 29.2.1.1.1
Parent bin: protein > synthesis > ribosomal protein > prokaryotic
Child terms with annotated genes: protein > synthesis > ribosomal protein > prokaryotic > chloroplast > 30S subunit (42); protein > synthesis > ribosomal protein > prokaryotic > chloroplast > 50S subunit (89)
